CCL7: predicted functional interactions
Reactome functional interaction network. Organism: Homo sapiens.

CCL7 has a predicted functional interaction (classifier score) with CXCR3 (0.90).